Organism: Capsicum annuum
Source: MapMan bin assignment (PLAZA 5.0)

Genes assigned to this bin (2):
- CAN.G170.56
- CAN.G74.19

MapMan bin: Solute transport > carrier-mediated transport > VIT family > metal cation transporter (VIT)
Identifier: 24.2.12.1
Parent bin: Solute transport > carrier-mediated transport > VIT family
